Organism: Mus musculus (translated from human by orthology)

Regulation collected from pathway and interaction resources:
- Atm (Serine-protein kinase ATM) acts on [this gene product] [SPIKE; PMID 17525332]
- Myc (Myc proto-oncogene protein) activates [this gene product] [SPIKE; PMID 17093053]
- Signalling regulators without a cited paper, each activates [this gene product]: Nfia, Nfic, Nfix, Ssb [Wang]
- Binding partners, no direction known: Polr2e [HINT, Wang; PMID 26496610, 33558764, 33961781, 35271311]; Polr2f [HINT, Wang; PMID 26496610, 33961781, 35271311]; Polr2h [HINT, Wang; PMID 26496610, 35271311]; Polr2k [HINT, Wang; PMID 26496610, 33558766, 35271311]; Polr2l [HINT, Wang; PMID 33558764, 33961781, 35271311, 37165065]; Polr3a [HINT, HPRD, Wang; PMID 26496610, 33961781, 35271311, 12391170]; Polr3b [HINT, Wang; PMID 26496610, 33335104, 33558764, 33558766, 33674783, 33961781, 34675218, 35271311, 37165065]; Polr3d [HINT, HPRD, Wang; PMID 12391170, 26496610, 33335104, 33558764, 33558766, 33674783, 33961781, 34675218, 35271311, 37165065]; Polr3f [HINT, Wang; PMID 26496610, 33961781, 35271311, 37165065]; Polr3g [HINT, InnateDB; PMID 26496610, 33961781, 35271311, 19631370]; Polr3h [HINT, Wang; PMID 26496610, 33961781, 35271311]

Target: Polr3e
Identifier: Q9CZT4
Protein name: DNA-directed RNA polymerase III subunit RPC5